Glycosylphosphatidylinositol-anchor biosynthesis in Fusarium proliferatum ET1

Class: Glycolipid biosynthesis. Proteins placed by automatic annotation (unreviewed entries).

Other members. Genes: FPRO_01607 (A0A1L7V2H6), FPRO_01507 (A0A1L7V2R9), FPRO_01599 (A0A1L7V4U9), FPRO_03273 (A0A1L7V6P5), FPRO_03355 (A0A1L7VAF8), FPRO_03010 (A0A1L7VBJ2), FPRO_10657 (A0A1L7VKL0), FPRO_10708 (A0A1L7VKN3), FPRO_10780 (A0A1L7VKZ3), FPRO_11033 (A0A1L7VLY6), FPRO_09424 (A0A1L7VNQ6), FPRO_07739 (A0A1L7VSD9), FPRO_11910 (A0A1L7W2E0), FPRO_08483 (A0A1L7W395), FPRO_13298 (A0A1L7W5L5), FPRO_04130 (A0A1L7W7G1)
